Riboflavin biosynthesis in Lentzea jiangxiensis

Class: Cofactor biosynthesis. Proteins placed by automatic annotation (unreviewed entries).

Sub-pathway: 2-hydroxy-3-oxobutyl phosphate from D-ribulose 5-phosphate
Step 1 of 1: 3,4-dihydroxy-2-butanone-4-phosphate synthase (EC 4.1.99.12); GTP cyclohydrolase II (EC 3.5.4.25). Genes: ribBA (SAMN05421507_105271, A0A1H0Q2P4)
  D-ribulose 5-phosphate = (2S)-2-hydroxy-3-oxobutyl phosphate + formate + H(+) [RHEA:18457]
  GTP + 4 H2O = 2,5-diamino-6-hydroxy-4-(5-phosphoribosylamino)-pyrimidine + formate + 2 phosphate + 3 H(+) [RHEA:23704]

Sub-pathway: 5-amino-6-(D-ribitylamino)uracil from GTP
Step 1 of 4: GTP cyclohydrolase II (EC 3.5.4.25). Genes: ribA (SAMN05421507_106193, A0A1H0R764)
  GTP + 4 H2O = 2,5-diamino-6-hydroxy-4-(5-phosphoribosylamino)-pyrimidine + formate + 2 phosphate + 3 H(+) [RHEA:23704]
Step 2 of 4: diaminohydroxyphosphoribosylaminopyrimidine deaminase (EC 3.5.4.26); 5-amino-6-(5-phosphoribosylamino)uracil reductase (EC 1.1.1.193). Genes: SAMN05421507_105269 (A0A1H0Q2K8)
  2,5-diamino-6-hydroxy-4-(5-phosphoribosylamino)-pyrimidine + H2O + H(+) = 5-amino-6-(5-phospho-D-ribosylamino)uracil + NH4(+) [RHEA:21868]
  5-amino-6-(5-phospho-D-ribitylamino)uracil + NADP(+) = 5-amino-6-(5-phospho-D-ribosylamino)uracil + NADPH + H(+) [RHEA:17845]

Sub-pathway: riboflavin from 2-hydroxy-3-oxobutyl phosphate and 5-amino-6-(D-ribitylamino)uracil
Step 1 of 2: 6,7-dimethyl-8-ribityllumazine synthase (EC 2.5.1.78). Genes: ribH (SAMN05421507_105272, A0A1H0Q0M0)
  (2S)-2-hydroxy-3-oxobutyl phosphate + 5-amino-6-(D-ribitylamino)uracil = 6,7-dimethyl-8-(1-D-ribityl)lumazine + phosphate + 2 H2O + H(+) [RHEA:26152]
